Protein biosynthesis > translation elongation > diphthamide-modification of eEF2 > DPH2 diphthamide synthesis protein
Galdieria sulphuraria, MapMan bin assignment (Mercator4 X4, Ensembl Plants 39)

Identifier: 17.4.4.2
Parent bin: Protein biosynthesis > translation elongation > diphthamide-modification of eEF2

Genes assigned to this bin (1):
- Gasu_21220 (diphthamide synthesis DPH2 family)
